Ankmy1
Organism: Mus musculus (translated from human by orthology)
Evidence: text mining, prediction, high-throughput screens or automatic expansion of pathway diagrams; not curated as such by hand
Identifier: E0CYY3

Text-mined or predicted regulation:
- Transcription factors without a cited paper, each regulates transcription of Ankmy1: Cebpa, Ctcf, Egr1, Ets1, Fos, Gata2, Spi1, Tfap2c [PAZAR, DoRothEA confidence D]; Clock, E2f6, Klf4, Max, Mxi1, Mycn, Pax5, Setdb1 [ReMap, DoRothEA confidence D]; Elf1 [HOCOMOCO, JASPAR, ReMap, DoRothEA confidence C]; Myc [JASPAR, ReMap, DoRothEA confidence C]